Folate biosynthesis in Janibacter indicus YFY001

Genome GCF_001889125.1 (Actinomycetota); 7 of 9 orthologous groups present.

- FolE, GTP cyclohydrolase I (COG0302; EC 3.5.4.16): ASJ30_RS12965 (WP_072625458.1, 191 aa)
- NIF3, GTP cyclohydrolase II (COG0327; EC 3.5.4.16): ASJ30_RS09325 (WP_072624852.1, 287 aa)
- FolB, Dihydroneopterin aldolase (COG1539; EC 4.1.2.25): ASJ30_RS12955 (WP_072625456.1, 284 aa)
- FolK, 7,8-dihydro-6-hydroxymethylpterin-pyrophosphokinase (COG0801; EC 2.7.6.3): ASJ30_RS12955 (WP_072625456.1, 284 aa)
- FolP, Dihydropteroate synthase (COG0294; EC 2.5.1.15): ASJ30_RS01735 (WP_072623576.1, 286 aa), ASJ30_RS12960 (WP_072625457.1, 314 aa)
- FolC, Folylpolyglutamate synthase/Dihydrofolate synthase (COG0285; EC 6.3.2.12;EC 6.3.2.17): ASJ30_RS10350 (WP_072625020.1, 480 aa)
- FolA, Dihydrofolate reductase (COG0262; EC 1.5.1.3): ASJ30_RS00695 (WP_072623408.1, 194 aa), ASJ30_RS02160 (WP_072623651.1, 195 aa), ASJ30_RS05405 (WP_072624194.1, 205 aa), ASJ30_RS10240 (WP_072625000.1, 322 aa)
Not found in this genome: FolE2 (COG1469), PhoA (COG1785)
